Urea cycle in Clostridium nexile DSM 1787
Subsystem of AGORA2 Clostridium nexile DSM 1787, a genome-scale metabolic model of Clostridium nexile DSM 1787, version 2.01. It holds 7 reactions and 7 genes.

reaction | equation | compartment | EC | gene rule | PMID
ACGS: N-acetylglutamate synthase | Acetyl-CoA + L-glutamate -> N-acetyl-L-glutamate(2-) + Coenzyme A + proton | cytosol | 2.3.1.1 | 500632.7.422_19_1.peg or 500632.7.422_19_1.peg or 500632.7.423_2.peg | -
ACODAr: Acetylornithine deacetylase, reversible | N(2)-acetyl-L-ornithine + Water <-> Acetate + Ornithine | cytosol | 3.5.1.14, 3.5.1.16 | 500632.7.420_8.peg | -
OCBT: ornithine carbamoyltransferase | Carbamoyl phosphate + Ornithine <-> L-citrulline + proton + hydrogenphosphate | cytosol | 2.1.3.3 | 500632.7.484_21.peg | -
ORNDC: Ornithine Decarboxylase | proton + Ornithine -> Carbon dioxide + Putrescine | cytosol | 4.1.1.17 | 500632.7.peg.3196 | -
SPMS: Spermidine Synthase | S-Adenosylmethioninamine + Putrescine -> 5-Methylthioadenosine + proton + Spermidine | cytosol | 2.5.1.16 | 500632.7.peg.1819 | -
AGPR: N-acetyl-g-glutamyl-phosphate reductase | 2-acetamido-5-oxopentanoate + Nicotinamide adenine dinucleotide phosphate + hydrogenphosphate <-> N-acetyl-L-gamma-glutamyl phosphate(3-) + proton + Nicotinamide adenine dinucleotide phosphate - reduced | cytosol | 1.2.1.38 | 500632.7.421_5.peg | -
G5SADs: L-Glutamate 5-Semialdehyde Dehydratase (Spontaneous) | L-Glutamate 5-semialdehyde -> 1-Pyrroline-5-carboxylate + Water + proton | cytosol | - | - | -